Carbohydrate-active enzymes of one genome, by CAZy family (locus or protein name [GenBank protein]).
Glycoside Hydrolases (GH) in 42 proteins; GlycosylTransferases (GT) in 38 proteins; Polysaccharide Lyases (PL) in 5 proteins; Carbohydrate Esterases (CE) in 4 proteins; Auxiliary Activitys (AA) in 1 proteins; Carbohydrate-Binding Modules (CBM) in 7 proteins

GH3
  C0058_08775 [AUO22084.1]
  C0058_06940 [AUO21738.1]
  C0058_20140 [AUO24189.1]
  C0058_20135 [AUO24188.1]
  C0058_16400 [AUO23486.1]
GH6
  C0058_14800 [AUO23182.1]
GH8
  C0058_01510 [AUO20731.1]
  C0058_25875 [AUO25235.1]
GH13
  C0058_05675 (TreC) [AUO21499.1]
  C0058_14550 [AUO23139.1]
  C0058_14555 (TreS) [AUO23140.1]
  C0058_16335 (TreS) [AUO23473.1]
  C0058_14605 [AUO23150.1]
GH15
  C0058_22050 [AUO24529.1]
GH17
  C0058_23210 [AUO26646.1]
GH17+GT2
  C0058_06175 [AUO21594.1]
GH19
  C0058_15210 [AUO23260.1]
  C0058_26050 [AUO25265.1]
  C0058_11245 [AUO22536.1]
GH23
  C0058_08375 [AUO22006.1]
  C0058_05695 [AUO21503.1]
  C0058_09395 [AUO22198.1]
  C0058_08710 [AUO22071.1]
GH23+CBM50+CBM50
  C0058_14405 [AUO23113.1]
GH33
  C0058_05395 [AUO21445.1]
GH39
  C0058_22165 [AUO24552.1]
GH50
  C0058_06565 [AUO21669.1]
GH73
  C0058_23745 [AUO24833.1]
GH77
  C0058_14610 (MalQ) [AUO23151.1]
GH102
  C0058_30310 [AUO26057.1]
GH103
  C0058_28585 (MltB) [AUO25742.1]
  C0058_28545 [AUO25734.1]
GH186
  C0058_01875 [AUO26486.1]
  C0058_05895 (MdoD) [AUO21541.1]
GHnc
  C0058_19540 [AUO24073.1]
  C0058_13365 [AUO22920.1]
  C0058_24130 [AUO24908.1]
  C0058_28580 [AUO25741.1]
GT1
  C0058_13685 (fragment) [AUO22980.1]
  C0058_13690 (fragment) [AUO22981.1]
GT2
  C0058_26890 [AUO25427.1]
  C0058_14575 [AUO23144.1]
  C0058_22145 [AUO24548.1]
  C0058_00800 (PgaC) [AUO20598.1]
  C0058_02180 [AUO20855.1]
  C0058_01880 [AUO20799.1]
  C0058_02405 [AUO20899.1]
  C0058_16100 [AUO23430.1]
  C0058_01500 [AUO20729.1]
GT4
  C0058_04815 [AUO21334.1]
  C0058_09255 (fragment) [AUO22172.1]
  C0058_02400 [AUO20898.1]
  C0058_22170 [AUO24553.1]
  C0058_02345 [AUO20887.1]
  C0058_22175 [AUO24554.1]
  C0058_09285 [AUO22178.1]
  C0058_22160 [AUO24551.1]
GT5
  C0058_14620 [AUO23153.1]
GT9
  C0058_02335 (WaaF) [AUO20885.1]
  C0058_02340 (WaaC) [AUO20886.1]
GT19
  C0058_06295 [AUO21617.1]
GT28
  C0058_27100 (MurG) [AUO25467.1]
GT30
  C0058_02450 [AUO20908.1]
GT35
  C0058_01755 [AUO20777.1]
GT51
  C0058_04195 (MrcB) [AUO21223.1]
  C0058_32385 (PbpC) [AUO26450.1]
  C0058_02050 [AUO20831.1]
  C0058_30650 [AUO26121.1]
GT83
  C0058_16085 [AUO23427.1]
  C0058_12085 [AUO22687.1]
GT104
  C0058_09515 [AUO22222.1]
GT119
  C0058_27105 (FtsW) [AUO25468.1]
  C0058_28590 [AUO25743.1]
GT121
  C0058_02410 [AUO20900.1]
GTnc
  C0058_17245 [AUO23640.1]
PL5
  C0058_26925 [AUO25432.1]
PL7
  C0058_30235 [AUO26043.1]
  C0058_07145 [AUO21776.1]
PL14
  C0058_13670 [AUO26567.1]
PLnc
  C0058_09280 [AUO22177.1]
CE4
  C0058_09810 [AUO22276.1]
CE4+GH153
  C0058_00795 (PgaB) [AUO20597.1]
CE9
  C0058_05725 (NagA) [AUO21509.1]
CE11
  C0058_27070 [AUO25461.1]
AA10
  C0058_17395 [AUO23669.1]
CBM48+GH13
  C0058_14595 (GlgX) [AUO23148.1]
  C0058_14615 (TreZ) [AUO23152.1]
  C0058_14560 [AUO23141.1]
CBM50
  C0058_06385 [AUO21635.1]
  C0058_01335 [AUO20701.1]
  C0058_02590 [AUO20934.1]

Together, these records describe Pseudomonas sp. NC02.